NADH dehydrogenase in Actinotignum schaalii CCUG 27420

Genome GCF_000724605.1 (Actinomycetota); 1 of 15 orthologous groups present.

- NuoL, Membrane H+-translocase/NADH:ubiquinone oxidoreductase subunit 5 (chain L)/Multisubunit Na+/H+ antiporter, MnhA subunit (COG1009; EC 7.1.1.2): FB03_RS07485 (WP_236624506.1, 1031 aa)
Not found in this genome: NuoB (COG0377), NuoD (COG0649), NuoK (COG0713), NuoA (COG0838), NuoJ (COG0839), NuoC (COG0852), NuoH (COG1005), NuoN (COG1007), NuoM (COG1008), NuoG (COG1034), NuoI (COG1143), NuoF (COG1894), NuoE (COG1905), NDUFA12 (COG3761)
